A KEGG organism pathway
Organism: Arvicanthis niloticus (African grass rat) (Eukaryotes > Animals > Mammals > Rodents)
Projected from a reference pathway through KEGG orthologs, so not all of it need apply to this organism.

[Interactions and regulation (reference wiring, genes placed by orthology)]
* Key: -> activation, -| inhibition, => induced expression, =| repressed expression, --- binding, -+- dissociation, ..> indirect effect, -/- lost interaction, ... state change.
* Calcitriol --- Vdr
* Vdr => Slc34a3/Slc34a2/Slc34a1; Trpv6; S100g; Atp2b3 group (Atp2b3, Atp2b1, Atp2b2, Atp2b4); Slc8a3/Slc8a2/Slc8a1
* Calcium cation --- S100g
* S100g -+- Calcium cation
* Copper --- 117699070 [MT1_2] group (117699070 [MT1_2], 117705158 [MT1_2], 117723486 [MT1_2], 117723529 [MT1_2])
* 117699070 [MT1_2] group --- Zinc cation
* Slc40a1 --- Heph/Hephl1
* Copper --- Atox1

[Genes]
* Hmox1 (117723006): heme oxygenase 1 [K00510; EC 1.14.14.18]
* 117694252: ferritin heavy chain-like [K00522; EC 1.16.3.1]
* Fth1 (117718997): ferritin heavy chain [K00522; EC 1.16.3.1]
* Fxyd2 (117699293): sodium/potassium-transporting ATPase subunit gamma isoform X1 [K01538]
* Fxyd2 (143439121): sodium/potassium-transporting ATPase subunit gamma isoform X1 [K01538]
* Atp1a3 (117707426): sodium/potassium-transporting ATPase subunit alpha-3 isoform X1 [K01539; EC 7.2.2.13]
* Atp1a1 (117707671): sodium/potassium-transporting ATPase subunit alpha-1 [K01539; EC 7.2.2.13]
* 117721387: sodium/potassium-transporting ATPase subunit alpha-2 [K01539; EC 7.2.2.13]
* 117721554: sodium/potassium-transporting ATPase subunit alpha-4 [K01539; EC 7.2.2.13]
* Atp1b3 (117693784): sodium/potassium-transporting ATPase subunit beta-3 [K01540]
* Atp1b4 (117694611): protein ATP1B4 isoform X1 [K01540]
* Atp1b2 (117710658): sodium/potassium-transporting ATPase subunit beta-2 isoform X1 [K01540]
* Atp1b1 (117716086): sodium/potassium-transporting ATPase subunit beta-1 [K01540]
* Trpv6 (117720617): transient receptor potential cation channel subfamily V member 6 [K04975]
* Trpm6 (117708674): transient receptor potential cation channel subfamily M member 6 isoform X1 [K04981; EC 2.7.11.1]
* Trpm7 (117704059): transient receptor potential cation channel subfamily M member 7 isoform X1 [K04982; EC 2.7.11.1]
* Clcn2 (117717784): chloride channel 2 [K05011]
* Slc6a19 (117723965): sodium-dependent neutral amino acid transporter B(0)AT1 [K05334]
* Slc8a3 (117697141): sodium/calcium exchanger 3 [K05849]
* Slc8a2 (117700594): sodium/calcium exchanger 2 [K05849]
* Slc8a1 (117717043): sodium/calcium exchanger 1 isoform X1 [K05849]
* Slc8a3 (143437027): sodium/calcium exchanger 3 isoform X1 [K05849]
* Slc8a2 (143440466): sodium/calcium exchanger 2 isoform X1 [K05849]
* Atp2b3 (117694485): plasma membrane calcium-transporting ATPase 3 isoform X1 [K05850; EC 7.2.2.10]
* Atp2b1 (117696458): plasma membrane calcium-transporting ATPase 1 isoform X1 [K05850; EC 7.2.2.10]
* Atp2b2 (117714778): plasma membrane calcium-transporting ATPase 2 isoform X1 [K05850; EC 7.2.2.10]
* Atp2b4 (117716113): plasma membrane calcium-transporting ATPase 4 [K05850; EC 7.2.2.10]
* Atp2b1 (143436126): plasma membrane calcium-transporting ATPase 1 isoform X1 [K05850; EC 7.2.2.10]
* Atox1 (117710022): copper chaperone [K07213]
* Cybrd1 (117702673): plasma membrane ascorbate-dependent reductase CYBRD1 [K08370; EC 7.2.1.3]
* Vdr (117718524): vitamin D3 receptor isoform X1 [K08539]
* Slc9a3 (117723757): sodium/hydrogen exchanger 3 isoform X2 [K12040]
* 117695525: ferritin light chain [K13625]
* Ftl (117696067): ferritin light chain [K13625]
* Slc26a3 (117717367): LOW QUALITY PROTEIN: chloride anion exchanger [K14078]
* Slc5a1 (117713032): sodium/glucose cotransporter 1 [K14158]
* 117724806: solute carrier family 5 member 4-like [K14158]
* Slc46a1 (117711010): proton-coupled folate transporter [K14613]
* Slc34a3 (117710546): sodium-dependent phosphate transport protein 2C isoform X4 [K14683]
* Slc34a2 (117713172): sodium-dependent phosphate transport protein 2B [K14683]
* Slc34a1 (117713900): sodium-dependent phosphate transport protein 2A [K14683]
* Slc40a1 (117705432): ferroportin [K14685]
* Slc31a1 (117708842): high affinity copper uptake protein 1 [K14686]
* Slc30a1 (117716338): proton-coupled zinc antiporter SLC30A1 [K14688]
* Slc26a6 (117693581): solute carrier family 26 member 6 isoform X1 [K14704]
* Slc26a9 (117716312): solute carrier family 26 member 9 [K14706]
* Slc39a4 (117718414): zinc transporter ZIP4 isoform X1 [K14710]
* S100g (117694877): protein S100-G [K14734]
* Heph (117694862): hephaestin [K14735; EC 1.16.3.1]
* Hephl1 (117699642): ferroxidase HEPHL1 [K14735; EC 1.16.3.1]
* Hephl1 (143439663): ferroxidase HEPHL1 [K14735; EC 1.16.3.1]
* Steap1 (117720322): STEAP1 protein isoform X1 [K14737; EC 1.16.1.-]
* Steap2 (117720508): metalloreductase STEAP2 [K14738; EC 1.16.1.-]
* 117699070: metallothionein-2 [K14739]
* 117705158: metallothionein-1-like [K14739]
* 117723486: metallothionein-2-like [K14739]
* 117723529: metallothionein-2 isoform X1 [K14739]
* Atp7a (117694471): copper-transporting ATPase 1 isoform X1 [K17686; EC 7.2.2.8]
* Atp7b (117721930): copper-transporting ATPase 2 isoform X3 [K17686; EC 7.2.2.8]
* 117701629: LOW QUALITY PROTEIN: natural resistance-associated macrophage protein 2-like [K21398]
* Slc11a2 (117718691): natural resistance-associated macrophage protein 2 isoform X1 [K21398]
* Hmox2 (117711075): heme oxygenase 2 [K21418; EC 1.14.14.18]

Name of this pathway: Mineral absorption - Arvicanthis niloticus (African grass rat)
KEGG pathway anu04978
Class: Organismal Systems > Digestive system
